Brast02G325400 targets
Brachypodium stacei, PlantRegMap

Method: promoter motif matches that lie in conserved elements or pass the FunTFBS conservation filter

Targets with a functional binding site (FunTFBS) (10):
Brast04G308300, Brast03G079600, Brast08G040400, Brast08G084800, Brast01G050100, Brast03G080000, Brast01G149400, Brast04G279900, Brast04G018200, Brast03G311700

Targets with a motif in a conserved element (86):
Brast10G010900, Brast04G032100, Brast02G060500, Brast05G108700, Brast07G041600, Brast05G273600, Brast04G185000, Brast04G063000, Brast04G087300, Brast03G096800, Brast10G163800, Brast05G108600, Brast07G025500, Brast01G270900, Brast06G031700, Brast02G221200, Brast04G030400, Brast10G053600, Brast05G061800, Brast02G154800, Brast06G101600, Brast01G367700, Brast01G393900, Brast05G008200, Brast01G049600,
Brast03G269000, Brast10G075200, Brast03G261900, Brast02G249000, Brast04G008700, Brast07G100100, Brast02G161000, Brast02G145000, Brast01G196200, Brast03G253000, Brast03G197700, Brast02G080600, Brast01G033900, Brast08G018700, Brast01G211700, Brast05G160000, Brast02G301700, Brast01G377100, Brast02G275600, Brast02G007200, Brast05G026800, Brast10G163700, Brast01G173800, Brast01G043200, Brast03G077400,
Brast01G315900, Brast09G151800, Brast02G255400, Brast01G011400, Brast01G198600, Brast01G222600, Brast04G063100, Brast09G123800, Brast10G143000, Brast01G102900, Brast01G157000, Brast04G101500, Brast02G333600, Brast05G105500, Brast08G166000, Brast01G050200, Brast06G105600, Brast04G188000, Brast08G007400, Brast04G106100, Brast05G151900, Brast08G206200, Brast03G063500, Brast09G153800, Brast09G105700,
Brast10G148500, Brast02G150000, Brast01G301900, Brast02G061400, Brast01G276200, Brast04G184900, Brast07G235900, Brast09G209700, Brast02G046600, Brast02G262900, Brast01G319000
